Acetyl-CoA biosynthesis in Bremerella alba

Class: Metabolic intermediate biosynthesis. Proteins placed by automatic annotation (unreviewed entries).

Sub-pathway: acetyl-CoA from acetate
Step 1 of 2: acetate kinase (EC 2.7.2.1). Genes: ackA (HOV93_51180, A0A7V8VAE8)
  acetate + ATP = acetyl phosphate + ADP [RHEA:11352]
